Clusters of the STRING functional association network
Organism: Lactiplantibacillus plantarum WCFS1

Mixed, incl. Small ribosomal subunit, and K Homology domain, type 2: rpsL, rplD, rpsS, rpsC, rpsM, lp_2041, rpsD
De novo UMP biosynthetic process, and Carbamoyl-phosphate synthase (glutamine-hydrolyzing) activity: carB, carA, pyrP, pyrE, pyrF, pyrD, pyrAB, pyrAA, pyrC, pyrB, pyrR1
De novo UMP biosynthetic process: pyrE, pyrF, pyrD, pyrC, pyrB
Pteridine-containing compound metabolic process, and Riboflavin biosynthesis: ribB, ribA, ribH, folD, fhs, dfrA, thyA, folC1, glyA, folP, folQ, folC2, folE, folK, folB
Tetrahydrofolate biosynthetic process, and Ham1 family: folP, folQ, folC2, folE, folK, folB
One-carbon metabolism, and dTTP metabolic process: folD, fhs, dfrA, thyA, folC1, glyA
Mixed, incl. Pyrimidine nucleoside triphosphate metabolic process, and UMP salvage: dut, tmk, mltG, udk, comEB, upp, lp_2376, prmC, prfA, tdk, lp_2380, lp_2382
Mixed, incl. UMP salvage, and Pyrimidine deoxyribonucleoside triphosphate metabolic process: dut, tmk, mltG, udk, comEB, upp, tdk
Mixed, incl. RF-1 domain, and Protein alkylation: lp_2376, prmC, prfA, lp_2380, lp_2382
Asparagine synthase, and Asp/Glu racemase: asnB1, racD, lp_2738, ansB, asnB2
Mixed, incl. Fatty acid metabolism, and Glycerophospholipid metabolism: lp_0336, birA1, lp_0338, accB3, lp_0452, fabH1, accB1, accC1, accD1, accA1, tadA, gspA, birA2, tagD2, plsX, fabZ1, fabH2, acpA2, fabD, fabG1, fabF, accB2, fabZ2, accC2, accD2, accA2, fabI, lp_1682, lp_1684, lp_1685, lp_1686, rsgA, plsY, cca, plsC, lp_2761, lp_2762, lp_2763, fabG2, lp_2765, lp_2766, lp_2767
Mixed, incl. Fatty acid metabolism, and Phospholipid metabolism: lp_0336, birA1, lp_0338, accB3, lp_0452, fabH1, accB1, accC1, accD1, accA1, tadA, gspA, birA2, tagD2, plsX, fabZ1, fabH2, acpA2, fabD, fabG1, fabF, accB2, fabZ2, accC2, accD2, accA2, fabI, lp_1682, lp_1684, lp_1685, lp_1686, rsgA, plsY, cca, plsC
Fatty acid metabolism, and Phospholipid metabolism: accB3, fabH1, accB1, accC1, accD1, accA1, gspA, tagD2, plsX, fabZ1, fabH2, acpA2, fabD, fabG1, fabF, accB2, fabZ2, accC2, accD2, accA2, fabI, lp_1682, lp_1684, lp_1685, lp_1686, rsgA, plsY, plsC
Fatty acid metabolism: accB3, fabH1, accB1, accC1, accD1, accA1, fabZ1, fabH2, acpA2, fabD, fabG1, fabF, accB2, fabZ2, accC2, accD2, accA2, fabI, lp_1682
Fatty acid metabolism: fabZ1, fabH2, fabD, fabG1, fabF, accB2, accC2, accD2, accA2, fabI
Fatty acid synthase activity: fabZ1, fabH2, fabG1, fabF, fabI
CoA carboxylase activity: fabD, accB2, accC2, accD2, accA2
CoA carboxylase activity: fabH1, accB1, accC1, accD1, accA1
Phospholipid metabolism, and Glycerol-3-phosphate cytidylyltransferase: gspA, tagD2, plsX, plsY, plsC
Biotin-protein ligase activity, and MafB19-like deaminase: birA1, lp_0452, tadA, birA2, cca
Mixed, incl. Histidine triad (HIT) protein, and ADP-ribose diphosphatase activity: lp_2761, lp_2762, lp_2763, fabG2, lp_2765
Mixed, incl. Protein of unknown function DUF915, hydrolase-like, and Lipoteichoic acid metabolic process: rhe1, acpS, alr, dgk1, pts13C, lp_1156, pts14C, lp_1165, dgk2, dltC2, acpA1, dltD, dltC1, dltB, dltA, dltX, pbpX2, lp_2305, lp_2306, lp_2519, lp_2586, lp_2713, lp_2737, lp_3205, lp_3236, lp_3239, lp_3341, lp_3343, lp_3344, spx4
Protein of unknown function DUF915, hydrolase-like, and Lipoteichoic acid metabolic process: rhe1, acpS, alr, pts13C, lp_1156, pts14C, lp_1165, dltC2, dltD, dltC1, dltB, dltA, dltX, pbpX2, lp_2519, lp_2586, lp_2737, lp_3205, lp_3341
Mixed, incl. Lipoteichoic acid metabolic process, and Phosphotransferase system, EIIC component, type 3: acpS, alr, pts13C, lp_1156, pts14C, lp_1165, dltC2, dltD, dltC1, dltB, dltA, dltX, pbpX2
Lipoteichoic acid metabolic process: dltC2, dltD, dltC1, dltB, dltA
Alpha/beta hydrolase of unknown function (DUF915): rhe1, lp_2586, lp_2737, lp_3205, lp_3341
Ribosome: rpsR, rplI, rplK, rplJ, rplL, rplO, rpsK, rplQ, rplM, rplU, rpmA, rpsA
Mixed, incl. Deoxynucleoside kinase, and Peptidase M16, C-terminal: dgk1, dgk2, acpA1, lp_2305, lp_2306, lp_2713, lp_3236, lp_3239
Mixed, incl. AI-2E family transporter, and DedA family: mprF, lp_0907, lp_1001, lp_1247, lp_1315, lp_1637, lp_2232, lp_3171, lp_3281, uppP, lp_3683
Acid phosphatase homologues, and AI-2E family transporter: mprF, lp_1001, lp_1315, lp_3171, lp_3281, uppP
Mixed, incl. Large ribosomal subunit rRNA binding, and Large ribosomal subunit: rplK, rplJ, rplL, rplO, rplQ, rplM
DedA family, and K homology domain-like, alpha/beta: lp_0907, lp_1247, lp_1637, lp_2232, lp_3683
Mixed, incl. Organic phosphonate transport, and tRNA threonylcarbamoyladenosine modification: lp_0699, recR, lp_0701, lp_0704, lp_0706, rsmI, lp_0708, phnW, phnX, phnE1, phnE2, phnC, phnD, gpp, rimI1, rimI2, gcp, lp_0809, lp_0912, lp_2058, lp_2059, lp_2641, lp_2642, lplA1, lplA2
Mixed, incl. Lipoic acid metabolism, and Bacterial nucleoid: lp_0699, recR, lp_0701, lp_0704, lp_0706, rsmI, lp_0708, lp_0912, lp_2058, lp_2059, lp_2641, lp_2642, lplA1, lplA2
Mixed, incl. Bacterial nucleoid, and rRNA (cytosine) methyltransferase activity: lp_0699, recR, lp_0701, lp_0704, lp_0706, rsmI
Mixed, incl. Lipoic acid metabolism, and Oxidoreductase activity, acting on single donors with incorporation of molecular oxygen: lp_0708, lp_0912, lp_2641, lp_2642, lplA1, lplA2
Mixed, incl. Organic phosphonate transport, and tRNA threonylcarbamoyladenosine modification: phnW, phnX, phnE1, phnE2, phnC, phnD, gpp, rimI1, rimI2, gcp, lp_0809
Organic phosphonate transport, and Organic phosphonate catabolic process: phnW, phnX, phnE1, phnE2, phnC, phnD
tRNA threonylcarbamoyladenosine modification, and N-acetyltransferase RimI/Ard1: gpp, rimI1, rimI2, gcp, lp_0809
Mixed, incl. Ppx/GppA phosphatase, and GTP diphosphokinase activity: ppx1, ppx2, ppk, ppx3, lp_1985, dtd, relA, lp_1988, rsmE, prmA, lp_1991, lp_1992, lp_1994, lp_1995, lp_2223, lp_2589, lp_2590
